A KEGG organism pathway
Organism: Streptococcus tangpeifui (Prokaryotes > Bacteria > Bacilli > Streptococcus)
Derived from the reference map by orthology, which does not show that the pathway is active here.
Only part of this genome's gene assignments is listed here.

## Reactions
  Glycine => L-Serine. 5,10-Methylenetetrahydrofolate + Glycine + H2O <=> Tetrahydrofolate + L-Serine (R00945, EC 2.1.2.1). Catalysed by glycine hydroxymethyltransferase: glyA (ACFSN5_05285).
  Glycine => Ammonia. Glycine + Tetrahydrofolate + NAD+ <=> 5,10-Methylenetetrahydrofolate + Ammonia + CO2 + NADH + H+ (R01221, EC 1.4.1.27). Catalysed by dihydrolipoyl dehydrogenase: lpdA (ACFSN5_03235).
  L-Glutamate => L-Glutamine. ATP + L-Glutamate + Ammonia <=> ADP + Orthophosphate + L-Glutamine (R00253, EC 6.3.1.2). Catalysed by glutamine synthetase: glnA (ACFSN5_01410).
  D-Glycerate <=> 2-Hydroxy-3-oxopropanoate. D-Glycerate + NAD+ <=> 2-Hydroxy-3-oxopropanoate + NADH + H+ (R01745, EC 1.1.1.60). Catalysed by 2-hydroxy-3-oxopropionate reductase: garR (ACFSN5_00340).
  D-Glycerate <=> 2-Hydroxy-3-oxopropanoate. D-Glycerate + NADP+ <=> 2-Hydroxy-3-oxopropanoate + NADPH + H+ (R01747, EC 1.1.1.60). Catalysed by 2-hydroxy-3-oxopropionate reductase: garR.

Name of this pathway: Glyoxylate and dicarboxylate metabolism - Streptococcus tangpeifui
KEGG pathway stag00630
Class: Metabolism > Carbohydrate metabolism
